Lipoprotein biosynthesis (diacylglyceryl transfer) in Edaphosphingomonas fennica

Class: Protein modification. Proteins placed by automatic annotation (unreviewed entries).

Member: phosphatidylglycerol--prolipoprotein diacylglyceryl transferase (EC 2.5.1.145). Genes: lgt (CV103_06135, A0A2T4I5A8)
  L-cysteinyl-[prolipoprotein] + a 1,2-diacyl-sn-glycero-3-phospho-(1'-sn-glycerol) = an S-1,2-diacyl-sn-glyceryl-L-cysteinyl-[prolipoprotein] + sn-glycerol 1-phosphate + H(+) [RHEA:56712]
